A KEGG organism pathway
Organism: Marinomonas pontica (Prokaryotes > Bacteria > other Gammaproteobacteria > Marinomonas)
Genes are placed on KEGG's reference pathway by orthology. The organism may not use every step.
Only part of this genome's gene assignments is listed here.

Reactions
- 5-Fluoromuconolactone => 2-Maleylacetate. 5-Fluoromuconolactone + H2O <=> 2-Maleylacetate + Hydrofluoric acid (R08120, EC 3.1.1.45). Catalysed by carboxymethylenebutenolidase: MACH16_17550, yghX (MACH16_23270).
- 4-Fluoromuconolactone => 2-Maleylacetate. 4-Fluoromuconolactone + H2O <=> 2-Maleylacetate + Hydrofluoric acid (R08121, EC 3.1.1.45). Catalysed by carboxymethylenebutenolidase: MACH16_17550, yghX.

This pathway is Fluorobenzoate degradation - Marinomonas pontica.
KEGG pathway mpon00364
Class: Metabolism > Xenobiotics biodegradation and metabolism
